Porphyrin and chlorophyll metabolism in TM7 phylum sp. oral taxon 952
Subsystem of 2572089.3 (emmamglass/PATHGENN), a genome-scale metabolic model of TM7 phylum sp. oral taxon 952. It holds 4 reactions and 4 genes.
The model file names no subsystems; reactions are grouped by the subsystem or pathway that their identifiers have in BiGG, VMH, KEGG or MetaCyc, so a group may be only a fragment of its pathway.
Identifiers like cazo:G3A45_03415 are KEGG genes, often of other species, which seem to stand in for this genome's matching genes.

- Adenosyl cobyrinate diamide + 4 H2O + 4 ATP + 4 L-Glutamine ⇌ Adenosylcobyric acid + 4 ADP + 4 Phosphate + 4 L-Glutamate + 4 H+ in the cytosol. adenosylcobyric acid synthase (glutamine-hydrolysing) (EC 6.3.5.10), encoded by cazo:G3A45_03415.
- Mg + Protoporphyrin + H2O + ATP ⇌ Mg-protoporphyrin IX + ADP + Phosphate + 3 H+ in the cytosol. Magnesium-protoporphyrin IX chelatase (EC 6.6.1.1), encoded by tid:Thein_1998.
- Cobalt-precorrin 5B + S-Adenosyl-L-methionine ⇌ S-Adenosyl-homocysteine + Cobalt-precorrin 6 + H+ in the cytosol. S-Adenosyl-L-Methionine:Cobalt-Precorrin-5B (C1)-Methyltransferase (EC 2.1.1.195), encoded by pth:PTH_0951.
- Co2+ + Sirohydrochlorin ⇌ Cobalt-precorrin 2 + 2 H+ in the cytosol. Anaerobic Cobalt Chelatase (EC 4.99.1.3), encoded by kal:KALB_1452.

Genes: cazo:G3A45_03415, tid:Thein_1998, pth:PTH_0951, kal:KALB_1452